A KEGG organism pathway
Organism: Exaiptasia diaphana (Aiptasia) (Eukaryotes > Animals > other Eumetazoa > Cnidarians)
Genes are placed on KEGG's reference pathway by orthology. The organism may not use every step.
Only part of this genome's gene assignments is listed here.

## Reactions
Phenylpyruvate <=> L-Phenylalanine. L-Phenylalanine + 2-Oxoglutarate <=> Phenylpyruvate + L-Glutamate (R00694, EC 2.6.1.1, 2.6.1.5). Catalysed by tyrosine aminotransferase: 110253040; aspartate aminotransferase, cytoplasmic: 110238544; aspartate aminotransferase, mitochondrial: 110236006.
3-(4-Hydroxyphenyl)pyruvate <=> L-Tyrosine. L-Tyrosine + 2-Oxoglutarate <=> 3-(4-Hydroxyphenyl)pyruvate + L-Glutamate (R00734, EC 2.6.1.1, 2.6.1.5). Catalysed by tyrosine aminotransferase: 110253040; aspartate aminotransferase, cytoplasmic: 110238544; aspartate aminotransferase, mitochondrial: 110236006.
L-Phenylalanine => L-Tyrosine. Tetrahydrobiopterin + L-Phenylalanine + Oxygen <=> Dihydrobiopterin + L-Tyrosine + H2O (R01795, EC 1.14.16.1). Catalysed by phenylalanine-4-hydroxylase: 110232021, 110236901.

This pathway is Phenylalanine, tyrosine and tryptophan biosynthesis - Exaiptasia diaphana (Aiptasia).
KEGG pathway epa00400
Class: Metabolism > Amino acid metabolism
